Aminobenzoate degradation - Erwinia pyri
KEGG pathway epi00627
Organism: Erwinia pyri (Prokaryotes > Bacteria > Enterobacteria > Erwinia)
The steps and any description are KEGG's general ones. This genome's genes are matched to them by orthology.
Class: Metabolism > Xenobiotics biodegradation and metabolism

Reactions
* Benzoyl phosphate => Benzoate. Benzoyl phosphate + H2O <=> Benzoate + Orthophosphate (R01421, EC 3.6.1.7). Catalysed by acylphosphatase: yccX (Q3V30_13785).
* Phenol => 4-Hydroxybenzoate. 4-Hydroxybenzoate <=> Phenol + CO2 (R01238, EC 4.1.1.61). Catalysed by flavin prenyltransferase: Q3V30_06600.
